L-proline biosynthesis in Spirodela intermedia

Class: Amino-acid biosynthesis. Proteins placed by automatic annotation (unreviewed entries).

Sub-pathway: L-glutamate 5-semialdehyde from L-glutamate
Step 2 of 2: glutamate-5-semialdehyde dehydrogenase (EC 1.2.1.41); glutamate 5-kinase (EC 2.7.2.11). Genes: SI8410_03003571 (A0A7I8K6U3)
  L-glutamate 5-semialdehyde + phosphate + NADP(+) = L-glutamyl 5-phosphate + NADPH + H(+) [RHEA:19541]
  L-glutamate + ATP = L-glutamyl 5-phosphate + ADP [RHEA:14877]

Sub-pathway: L-proline from L-glutamate 5-semialdehyde
Step 1 of 1: pyrroline-5-carboxylate reductase (EC 1.5.1.2). Genes: SI8410_12016643 (A0A7I8L9N7)
  L-proline + NAD(+) = (S)-1-pyrroline-5-carboxylate + NADH + 2 H(+) [RHEA:14105]
  L-proline + NADP(+) = (S)-1-pyrroline-5-carboxylate + NADPH + 2 H(+) [RHEA:14109]

Not placed at a step:
Other members. Genes: SI8410_11015583 (A0A7I8L6K5)
